Organism: Brassica rapa
Source: MapMan bin assignment (PLAZA 5.0)

Genes assigned to this bin (5):
BraA02t07535Z BraA03t10301Z BraA01t01319Z BraA03t12172Z BraA09t38247Z

MapMan bin: Protein biosynthesis > ribosome biogenesis > rRNA biosynthesis > post-transcriptional rRNA modification > methylation > C/D small nucleolar ribonucleoprotein (snoRNP) rRNA methylation complex > component Snu13
Identifier: 17.1.1.2.1.5.4
Parent bin: Protein biosynthesis > ribosome biogenesis > rRNA biosynthesis > post-transcriptional rRNA modification > methylation > C/D small nucleolar ribonucleoprotein (snoRNP) rRNA methylation complex
